# Vancomycin resistance - Vibrio vulnificus 93U204
KEGG pathway vvl01502
Organism: Vibrio vulnificus 93U204 (Prokaryotes > Bacteria > other Gammaproteobacteria > Vibrio)
The steps and any description are KEGG's general ones. This genome's genes are matched to them by orthology.
Class: Human Diseases > Drug resistance: antimicrobial

Genes:
* ddl (VV93_v1c37750): D-alanyl-alanine synthetase A [K01921; EC 6.3.2.4]
* alr (VV93_v1c27070): alanine racemase [K01775; EC 5.1.1.1]
* murF (VV93_v1c05530): UDP-N-acetylmuramyl pentapeptide synthase [K01929; EC 6.3.2.10]
* mraY (VV93_v1c05540): phospho-N-acetylmuramoyl-pentapeptide-transferase [K01000; EC 2.7.8.13]
* murG (VV93_v1c05570): UDPdiphospho-muramoylpentapeptide beta-N-acetylglucosaminyltransferase [K02563; EC 2.4.1.227]
